CDP-diacylglycerol biosynthesis in Paracoccus litorisediminis

Class: Phospholipid metabolism. Proteins placed by automatic annotation (unreviewed entries).

Sub-pathway: CDP-diacylglycerol from sn-glycerol 3-phosphate
Step 3 of 3: phosphatidate cytidylyltransferase (EC 2.7.7.41). Genes: GL300_00455 (A0A844HEH6)
  a 1,2-diacyl-sn-glycero-3-phosphate + CTP + H(+) = a CDP-1,2-diacyl-sn-glycerol + diphosphate [RHEA:16229]
